# RNA biosynthesis > RNA polymerase II-dependent transcription > transcription co-activation > MEDIATOR complex > other components > component MED26

Organism: Glycine max
Source: MapMan bin assignment (PLAZA 5.0)

Genes assigned to this bin (3):
- LOC100775579 (probable mediator of RNA polymerase II transcription subunit 26b)
- LOC100817835 (probable mediator of RNA polymerase II transcription subunit 26b)
- LOC100799367 (probable mediator of RNA polymerase II transcription subunit 26b)

Identifier: 15.3.4.4.5.2
Parent bin: RNA biosynthesis > RNA polymerase II-dependent transcription > transcription co-activation > MEDIATOR complex > other components
